A KEGG organism pathway
Organism: Enterobacter intestinihominis (Prokaryotes > Bacteria > Enterobacteria > Enterobacter)
Derived from the reference map by orthology, which does not show that the pathway is active here.
Only part of this genome's gene assignments is listed here.

## Reactions
- L-Aspartate => 4-Phospho-L-aspartate. ATP + L-Aspartate <=> ADP + 4-Phospho-L-aspartate (R00480, EC 2.7.2.4). Catalysed by aspartate kinase: lysC (ACN6BD_01400); bifunctional aspartokinase / homoserine dehydrogenase 1: thrA (ACN6BD_03275).
- Sulfate => Adenylyl sulfate. ATP + Sulfate <=> Diphosphate + Adenylyl sulfate (R00529, EC 2.7.7.4). Catalysed by sulfate adenylyltransferase subunit 1: cysN (ACN6BD_17450); sulfate adenylyltransferase subunit 2: cysD (ACN6BD_17455).
- (2S,4S)-4-Hydroxy-2,3,4,5-tetrahydrodipicolinate => 2,3,4,5-Tetrahydrodipicolinate. 2,3,4,5-Tetrahydrodipicolinate + NAD+ + H2O <=> (2S,4S)-4-Hydroxy-2,3,4,5-tetrahydrodipicolinate + NADH + H+ (R04198, EC 1.17.1.8). Catalysed by 4-hydroxy-tetrahydrodipicolinate reductase: dapB (ACN6BD_03380).
- (2S,4S)-4-Hydroxy-2,3,4,5-tetrahydrodipicolinate => 2,3,4,5-Tetrahydrodipicolinate. 2,3,4,5-Tetrahydrodipicolinate + NADP+ + H2O <=> (2S,4S)-4-Hydroxy-2,3,4,5-tetrahydrodipicolinate + NADPH + H+ (R04199, EC 1.17.1.8). Catalysed by 4-hydroxy-tetrahydrodipicolinate reductase: dapB.

## Other genes on the map
- asd (ACN6BD_20955): aspartate-semialdehyde dehydrogenase [K00133; EC 1.2.1.11]

This pathway is Monobactam biosynthesis - Enterobacter intestinihominis.
KEGG pathway eit00261
Class: Metabolism > Biosynthesis of other secondary metabolites
